Pathway: Exopolysaccharide biosynthesis - Amycolatopsis coloradensis
KEGG pathway acor00543
Organism: Amycolatopsis coloradensis (Prokaryotes > Bacteria > Actinomycetota > Amycolatopsis)
Derived from the reference map by orthology, which does not show that the pathway is active here.
Only part of this genome's gene assignments is listed here.
Class: Metabolism > Glycan biosynthesis and metabolism

Extracellular polysaccharides or exopolysaccharides (EPS) are diverse macromolecules synthesized by microorganisms and secreted into the surrounding environment. Major parts of biofilms for bacterial communities are formed by exopolysaccharides, such as colonic acid, alginate, Psl polysaccharide, poly-N-acetyl-glucosamine and vibrio polysaccharide. Other examples of EPSs include amylovoran and stewartan in plant-pathogenic bacteria, as well as industrially used xanthan.

Genes
  LCL61_35320: MraY family glycosyltransferase [K02851; EC 2.7.8.33, 2.7.8.35]
